Nucleotide metabolism > purines > salvage pathway > adenine phosphoribosyltransferase
Helianthus annuus, MapMan bin assignment (PLAZA 5.0)

Identifier: 6.1.3.1
Parent bin: Nucleotide metabolism > purines > salvage pathway

Genes assigned to this bin (9):
- HanXRQChr02g0046931
- HanXRQChr02g0049451
- HanXRQChr02g0049461
- HanXRQChr02g0058591
- HanXRQChr03g0075481
- HanXRQChr09g0266631
- HanXRQChr11g0327891
- HanXRQChr16g0500311
- HanXRQChr17g0550751
